One subsystem of Corynebacterium-Pseudopelargi (paromita98/RECONSTRUCTION-OF-GENOME-SCALE-METABOLIC-MODEL), a genome-scale metabolic model of Corynebacterium pseudopelargi: 3 reactions.

- H2O + UDP-N-acetylglucosamine => UDP + N-Acetyl-D-mannosamine in the cytosol. UDP-N-acetyl-D-glucosamine 2-epimerase (EC 5.1.3.14), no gene assigned.
- UDP-N-acetylglucosamine <=> UDP-N-acetyl-D-mannosamine in the cytosol. UDP-N-acetyl-D-glucosamine 2-epimerase (EC 5.1.3.14), no gene assigned.
- H2O + UDP-N-acetyl-D-mannosamine => UDP + N-Acetyl-D-mannosamine in the cytosol. N-acetyl-D-mannosamine N-acetylmannosaminohydrolase (EC 5.1.3.14), no gene assigned.

Subsystem: UDP-N-acetyl-alpha-D-mannosaminouronate biosynthesis